Organism: Arthrobacter nitrophenolicus. Proteins placed by automatic annotation (unreviewed entries).

Member: beta-ketoacyl-[acyl-carrier-protein] synthase III (EC 2.3.1.180). Genes: fabH (E2R57_03755, L8TMD0)
  malonyl-[ACP] + acetyl-CoA + H(+) = 3-oxobutanoyl-[ACP] + CO2 + CoA [RHEA:12080]
Member: beta-ketoacyl-[acyl-carrier-protein] synthase I (EC 2.3.1.41); beta-ketoacyl-[acyl-carrier-protein] synthase II (EC 2.3.1.179). Genes: E2R57_03745 (L8TI67)
  a fatty acyl-[ACP] + malonyl-[ACP] + H(+) = a 3-oxoacyl-[ACP] + holo-[ACP] + CO2 [RHEA:22836]
  (9Z)-hexadecenoyl-[ACP] + malonyl-[ACP] + H(+) = 3-oxo-(11Z)-octadecenoyl-[ACP] + holo-[ACP] + CO2 [RHEA:55040]
Other members. Genes: acpP (E2R57_03750, L8TP38)

Pathway: fatty acid biosynthesis (lipid metabolism) in Arthrobacter nitrophenolicus.
